Pseudomonas aeruginosa AR_0230
==============================

Carbohydrate-active enzymes of this genome, by CAZy family (locus or protein name [GenBank protein]).
Taxonomy ID: 287
Lineage: cellular organisms; Bacteria; Pseudomonadati; Pseudomonadota; Gammaproteobacteria; Pseudomonadales; Pseudomonadaceae; Pseudomonas; group; Pseudomonas aeruginosa
Glycoside Hydrolases (GH) in 36 proteins; GlycosylTransferases (GT) in 43 proteins; Polysaccharide Lyases (PL) in 3 proteins; Carbohydrate Esterases (CE) in 4 proteins; Auxiliary Activitys (AA) in 1 proteins; Carbohydrate-Binding Modules (CBM) in 12 proteins

GH3 (2): CSB85_2521 [AVK23847.1]; CSB85_0709 [AVK29260.1]
GH13 (4): CSB85_2046 (TreS) [AVK29152.1]; CSB85_2047 [AVK28148.1]; CSB85_2035 (TreY) [AVK24032.1]; CSB85_2008 (fragment) [AVK28926.1]
GH17+GT2 (1): CSB85_3109 [AVK23704.1]
GH18+CBM12 (1): CSB85_1786 (Chic1) [AVK29314.1]
GH19 (1): CSB85_6059 [AVK24665.1]
GH23 (4): CSB85_0692 [AVK29215.1]; CSB85_6668 [AVK23234.1]; CSB85_0857 [AVK26688.1]; CSB85_6779 [AVK29671.1]
GH23+CBM50+CBM50+CBM50 (1): CSB85_2421 (SafA) [AVK23108.1]
GH37 (1): CSB85_1660 [AVK27233.1]
GH39 (1): CSB85_1855 [AVK27527.1]
GH50 (1): CSB85_3244 [AVK26408.1]
GH73 (1): CSB85_3202 (FlgJ) [AVK23268.1]
GH77 (1): CSB85_2034 (MalQ) [AVK25450.1]
GH102 (1): CSB85_3048 [AVK25478.1]
GH103 (4): CSB85_6411 [AVK24803.1]; CSB85_3950 [AVK26787.1]; CSB85_3100 [AVK26954.1]; CSB85_6403 [AVK28088.1]
GH166+CE21 (1): CSB85_0645 [AVK25081.1]
GH186 (1): CSB85_4754 [AVK23214.1]
GHnc (7): CSB85_1373 [AVK28289.1]; CSB85_0955 [AVK28757.1]; CSB85_1863 [AVK28091.1]; CSB85_3373 [AVK28015.1]; CSB85_4119 [AVK28958.1]; CSB85_0754 [AVK25448.1]; CSB85_6404 [AVK26343.1]
GT1 (1): CSB85_0201 [AVK24808.1]
GT2 (9): CSB85_0141 [AVK27328.1]; CSB85_4671 [AVK29443.1]; CSB85_3283 [AVK25861.1]; CSB85_0128 [AVK27159.1]; CSB85_1859 [AVK24146.1]; CSB85_3732 [AVK24703.1]; CSB85_4753 [AVK26506.1]; CSB85_3145 [AVK25792.1]; CSB85_4475 [AVK26743.1]
GT2+GT2 (1): CSB85_3191 (fragment) [AVK27877.1]
GT4 (16): CSB85_1853 [AVK26524.1]; CSB85_0553 [AVK28354.1]; CSB85_0482 [AVK28470.1]; CSB85_4675 [AVK28421.1]; CSB85_5220 [AVK28311.1]; CSB85_5228 [AVK28365.1]; CSB85_1856 [AVK28003.1]; CSB85_0650 [AVK27516.1]; CSB85_1854 [AVK23240.1]; CSB85_5218 [AVK26534.1]; CSB85_5227 [AVK24118.1]; CSB85_3553 [AVK24552.1]; CSB85_5219 [AVK25059.1]; CSB85_3813 [AVK22991.1]; CSB85_4681 [AVK23073.1]; CSB85_0554 [AVK23580.1]
GT5 (1): CSB85_2032 (GlgA) [AVK26007.1]
GT9 (2): CSB85_4682 (RfaC) [AVK25605.1]; CSB85_4683 (RfaF) (fragment) [AVK25681.1]
GT19 (1): CSB85_0030 (LpxB) [AVK25023.1]
GT28 (1): CSB85_3917 (MurG) [AVK24948.1]
GT30 (1): CSB85_4657 [AVK25595.1]
GT35 (1): CSB85_2056 (GlgP) [AVK26994.1]
GT51 (3): CSB85_4720 [AVK24103.1]; CSB85_4346 (MrcB) [AVK28077.1]; CSB85_5791 (MtgA) [AVK29608.1]
GT83 (1): CSB85_0125 [AVK23411.1]
GT104 (1): CSB85_0872 [AVK28707.1]
GT119 (2): CSB85_3918 (FtsW) [AVK25224.1]; CSB85_6402 (MrdB) [AVK26110.1]
GT121 (1): CSB85_4670 [AVK24269.1]
PL5 (1): CSB85_0135 (AlgL) [AVK26938.1]
PL7 (2): CSB85_3105 [AVK28686.1]; CSB85_2459 [AVK26967.1]
CE4 (1): CSB85_2742 [AVK23633.1]
CE9 (1): CSB85_6675 (NagA) [AVK25412.1]
CE11 (1): CSB85_3911 (LpxC) [AVK23611.1]
AA10+CBM73 (1): CSB85_3543 [AVK25525.1]
CBM48+GH13 (3): CSB85_2045 (GlgB) [AVK24250.1]; CSB85_2037 (GlgX) [AVK27680.1]; CSB85_2033 (TreZ) [AVK27621.1]
CBM50 (4): CSB85_4585 [AVK23266.1]; CSB85_5377 [AVK28092.1]; CSB85_4611 [AVK24197.1]; CSB85_4898 [AVK29177.1]
CBMnc+CBM22 (1): CSB85_1048 [AVK26084.1]